Gibberellin biosynthesis II (early C-3 hydroxylation)

Organism: Capsella rubella
Source: Plant Reactome R-CRU-1119377; GO: gibberellin biosynthetic process (GO:0009686)

Inferred computationally, by protein orthology, from the curated rice pathway; names of forms and residue numbers follow that pathway's proteins.

Part of: Hormone signaling, transport, and metabolism

Steps in order:

Reaction 1: GA14+O2+alpha-ketoglutarate->GA37+CO2+succinate
GA14 + O2 + 2OG → GA37 + CO2 + SUCCA
Takes place in: cytosol
Where:
  GA14 = gibberellin A14
  2OG = 2-oxoglutarate(2-)
  GA37 = gibberellin A37
  SUCCA = succinate(2-)
Next: step 2

Reaction 2: GA37+alpha-ketoglutarate+O2->GA36+succinate+CO2+H2O
GA37 + 2OG + O2 → GA36 + SUCCA + CO2 + H2O
Takes place in: cytosol
Where:
  GA36 = gibberellin A36
Next: step 3

Reaction 3: GA36+O2+alpha-ketoglutarate->GA4+succinate+CO2
GA36 + O2 + 2OG → GA4 + SUCCA + CO2
Takes place in: cytosol
Where:
  GA4 = gibberellin A4